Organism: Pimelobacter simplex. Proteins placed by automatic annotation (unreviewed entries).

Member: molybdopterin molybdotransferase (EC 2.10.1.1). Genes: KR76_17895 (A0A0A1DLG0), KR76_05060 (A0A0A1DLM3)
  adenylyl-molybdopterin + molybdate = Mo-molybdopterin + AMP + H(+) [RHEA:35047]
Member: GTP 3',8-cyclase (EC 4.1.99.22). Genes: moaA (KR76_13820, A0A0A1DLS5)
  GTP + AH2 + S-adenosyl-L-methionine = (8S)-3',8-cyclo-7,8-dihydroguanosine 5'-triphosphate + 5'-deoxyadenosine + L-methionine + A + H(+) [RHEA:49576]
Member: cyclic pyranopterin monophosphate synthase (EC 4.6.1.17). Genes: moaC (KR76_05065, A0A0A1DG27)
  (8S)-3',8-cyclo-7,8-dihydroguanosine 5'-triphosphate = cyclic pyranopterin phosphate + diphosphate [RHEA:49580]
Other members. Genes: KR76_05070 (A0A0A1DI20)

Pathway: molybdopterin biosynthesis (cofactor biosynthesis) in Pimelobacter simplex.
